L-serine biosynthesis in Salsuginibacillus halophilus

Class: Amino-acid biosynthesis. Proteins placed by automatic annotation (unreviewed entries).

Sub-pathway: L-serine from 3-phospho-D-glycerate
Step 1 of 3: phosphoglycerate dehydrogenase (EC 1.1.1.95); 2-oxoglutarate reductase (EC 1.1.1.399). Genes: B0H94_10365 (A0A2P8HWA6)
  (2R)-3-phosphoglycerate + NAD(+) = 3-phosphooxypyruvate + NADH + H(+) [RHEA:12641]
  (R)-2-hydroxyglutarate + NAD(+) = 2-oxoglutarate + NADH + H(+) [RHEA:49612]
Step 2 of 3: phosphoserine transaminase (EC 2.6.1.52). Genes: serC (B0H94_107160, A0A2P8HG16)
  O-phospho-L-serine + 2-oxoglutarate = 3-phosphooxypyruvate + L-glutamate [RHEA:14329]
  4-(phosphooxy)-L-threonine + 2-oxoglutarate = (R)-3-hydroxy-2-oxo-4-phosphooxybutanoate + L-glutamate [RHEA:16573]
